7-cyano-7-deazaguanine biosynthesis in Krasilnikovia cinnamomea

Class: Purine metabolism. Proteins placed by automatic annotation (unreviewed entries).

Member: 6-carboxytetrahydropterin synthase (EC 4.1.2.50). Genes: EV385_0020 (A0A4Q7ZCC8), EV385_2475 (A0A4V2G701)
  7,8-dihydroneopterin 3'-triphosphate + H2O = 6-carboxy-5,6,7,8-tetrahydropterin + triphosphate + acetaldehyde + 2 H(+) [RHEA:27966]
Member: 7-carboxy-7-deazaguanine synthase (EC 4.3.99.3). Genes: queE (EV385_2474, A0A4Q7ZKA6)
  6-carboxy-5,6,7,8-tetrahydropterin + H(+) = 7-carboxy-7-carbaguanine + NH4(+) [RHEA:27974]
Member: 7-cyano-7-deazaguanine synthase (EC 6.3.4.20). Genes: queC (EV385_2473, A0A4Q7ZJL3)
  7-carboxy-7-carbaguanine + NH4(+) + 2 ATP = 7-cyano-7-carbaguanine + 2 AMP + 2 diphosphate + 2 H(+) [RHEA:27982]
